Tetracycline biosynthesis in Lodderomyces elongisporus (strain ATCC 11503 / CBS 2605 / JCM 1781 / NBRC 1676 / NRRL YB-4239)
Subsystem of Path2Models BMID000000140951, a genome-scale metabolic model of Lodderomyces elongisporus (strain ATCC 11503 / CBS 2605 / JCM 1781 / NBRC 1676 / NRRL YB-4239). It holds 1 reaction and 1 gene.
The model assigns no subsystems; reactions are grouped by the KEGG pathway of their KEGG reaction, so a group may be only a fragment of its pathway. Arrows are two-way because the pipeline did not curate directions.

- H(+) + malonyl-CoA(5-) + ADP + phosphate ⇌ acetyl-CoA(4-) + ATP + bicarbonate in the intracellular. Acetyl-CoA:carbon-dioxide ligase (ADP-forming) (EC 6.4.1.2), encoded by LELG_00527. KEGG R00742.